UDP-alpha-D-glucuronate biosynthesis in Massiliimicrobium timonense

Class: Nucleotide-sugar biosynthesis. Proteins placed by automatic annotation (unreviewed entries).

Sub-pathway: UDP-alpha-D-glucuronate from UDP-alpha-D-glucose
Step 1 of 1: UDP-glucose 6-dehydrogenase (EC 1.1.1.22). Genes: B5E75_13165 (A0A1Y4SNR1), B5E75_11100 (A0A1Y4STK4), B5E75_09425 (A0A1Y4SUN7), B5E75_09155 (A0A1Y4SXP8)
  UDP-alpha-D-glucose + 2 NAD(+) + H2O = UDP-alpha-D-glucuronate + 2 NADH + 3 H(+) [RHEA:23596]
